UMP biosynthesis via salvage pathway in Ganoderma sinense ZZ0214-1

Class: Pyrimidine metabolism. Proteins placed by automatic annotation (unreviewed entries).

Sub-pathway: UMP from uridine
Step 1 of 1: uridine/cytidine kinase (EC 2.7.1.48). Genes: GSI_02404 (A0A2G8SPI1)
  uridine + ATP = UMP + ADP + H(+) [RHEA:16825]
  cytidine + ATP = CMP + ADP + H(+) [RHEA:24674]
